Gibberellin biosynthesis III (early C-13 hydroxylation)

Organism: Gossypium raimondii
Source: Plant Reactome R-GRA-1119294; GO: gibberellin biosynthetic process (GO:0009686)

Inferred computationally, by protein orthology, from the curated rice pathway; names of forms and residue numbers follow that pathway's proteins.

Part of: Hormone signaling, transport, and metabolism

Steps in order:

1. GA53+O2+alpha-ketoglutarate->GA44+CO2+succinate
GA53 + O2 + 2OG => GA44 + CO2 + SUCCA
Takes place in: cytosol
Enzyme or catalyst: gibberellin 20-oxidase, gibberellin 2-beta-dioxygenase activity (EC 1.14.11.13)
Where:
  GA53 = gibberellin A53
  2OG = 2-oxoglutarate(2-)
  GA44 = gibberellin A44
  SUCCA = succinate(2-)
  gibberellin 20-oxidase = any of Homologues of gibberellin 2-beta-dioxygenase 7 (LOC_OS07G01340.1), Homologues of oxidoreductase (LOC_OS01G09300.1)
  Homologues of gibberellin 2-beta-dioxygenase 7 (LOC_OS07G01340.1) = any of LOC105765909, LOC105775980, LOC105787191
  Homologues of oxidoreductase (LOC_OS01G09300.1) = any of LOC105782329, LOC105773859
Followed by: step 2

2. GA44+alpha-ketoglutarate+O2->GA19+succinate+CO2
GA44 + O2 + 2OG => GA19 + CO2 + SUCCA
Takes place in: cytosol
Enzyme or catalyst: gibberellin 20-oxidase, gibberellin 2-beta-dioxygenase activity (EC 1.14.11.13)
Where:
  GA19 = gibberellin A19
Followed by: step 4, step 3

3. GA19+O2+alpha-ketoglutarate->GA20+CO2+succinate
GA19 + O2 + 2OG => GA20 + CO2 + SUCCA
Takes place in: cytosol
Where:
  GA20 = gibberellin A20

4. GA19+O2+alpha-ketoglutarate->GA17+succinate+CO2
GA19 + O2 + 2OG => GA17 + CO2 + SUCCA
Takes place in: cytosol
Enzyme or catalyst: gibberellin 20-oxidase, gibberellin 2-beta-dioxygenase activity (EC 1.14.11.13)
Where:
  GA17 = gibberellin A17

Participating genes (5): LOC105765909, LOC105773859, LOC105775980, LOC105782329, LOC105787191